Organism: Parahoeflea halophila. Proteins placed by automatic annotation (unreviewed entries).

Sub-pathway: L-threonine from L-aspartate
Step 1 of 5: aspartate kinase (EC 2.7.2.4). Genes: SAMN05877838_1487 (A0A286IB49)
  L-aspartate + ATP = 4-phospho-L-aspartate + ADP [RHEA:23776]
Step 2 of 5: aspartate-semialdehyde dehydrogenase (EC 1.2.1.11). Genes: asd (SAMN05877838_1811, A0A286I9X9)
  L-aspartate 4-semialdehyde + phosphate + NADP(+) = 4-phospho-L-aspartate + NADPH + H(+) [RHEA:24284]
Step 4 of 5: homoserine kinase (EC 2.7.1.39). Genes: thrB (SAMN05877838_2562, A0A286IEA7)
  L-homoserine + ATP = O-phospho-L-homoserine + ADP + H(+) [RHEA:13985]
Step 5 of 5: threonine synthase (EC 4.2.3.1). Genes: SAMN05877838_2554 (A0A286IC58)
  O-phospho-L-homoserine + H2O = L-threonine + phosphate [RHEA:10840]

Not placed at a step:
Other members. Genes: SAMN05877838_0077 (A0A286HKL6)

Pathway: L-threonine biosynthesis (amino-acid biosynthesis) in Parahoeflea halophila.
